7,8-dihydroneopterin triphosphate biosynthesis in Trinickia symbiotica

Class: Cofactor biosynthesis. Proteins placed by automatic annotation (unreviewed entries).

Sub-pathway: 7,8-dihydroneopterin triphosphate from GTP
Step 1 of 1: GTP cyclohydrolase I (EC 3.5.4.16). Genes: folE (C0Z20_20485, A0A2N7X076), folE (C0Z20_11775, A0A2N7X565), folE2 (C0Z20_07820, A0A2N7X636)
  GTP + H2O = 7,8-dihydroneopterin 3'-triphosphate + formate + H(+) [RHEA:17473]
